One carbon pool by folate - Malaciobacter halophilus
KEGG pathway ahs00670
Organism: Malaciobacter halophilus (Prokaryotes > Bacteria > Campylobacterota > Malaciobacter)
The steps and any description are KEGG's general ones. This genome's genes are matched to them by orthology.
Class: Metabolism > Metabolism of cofactors and vitamins

C1-unit interconversion, prokaryotes (module M00140, partly present)
1) Tetrahydrofolate <=> 5,10-Methylenetetrahydrofolate. 5,10-Methylenetetrahydrofolate + Glycine + H2O <=> Tetrahydrofolate + L-Serine (R00945, EC 2.1.2.1). Catalysed by glycine hydroxymethyltransferase: glyA2 (AHALO_0037), glyA1 (AHALO_0791).
2) 5,10-Methylenetetrahydrofolate <=> 5,10-Methenyltetrahydrofolate. 5,10-Methylenetetrahydrofolate + NADP+ <=> 5,10-Methenyltetrahydrofolate + NADPH (R01220, EC 1.5.1.5). Catalysed by methylenetetrahydrofolate dehydrogenase (NADP+) / methenyltetrahydrofolate cyclohydrolase: folD (AHALO_0774).
3) 5,10-Methenyltetrahydrofolate <=> 10-Formyltetrahydrofolate. 5,10-Methenyltetrahydrofolate + H2O <=> 10-Formyltetrahydrofolate + H+ (R01655, EC 3.5.4.9). Catalysed by methylenetetrahydrofolate dehydrogenase (NADP+) / methenyltetrahydrofolate cyclohydrolase: folD.
4) 10-Formyltetrahydrofolate <=> Tetrahydrofolate. Reaction R00943. No gene is listed for this step.

Further reactions
  L-Methionine => S-Adenosyl-L-methionine. Orthophosphate + Diphosphate + S-Adenosyl-L-methionine <=> ATP + L-Methionine + H2O (R00177, EC 2.5.1.6). Catalysed by S-adenosylmethionine synthetase: metK1 (AHALO_0525), metK2 (AHALO_2343).
  5-Methyltetrahydrofolate <=> Tetrahydrofolate. 5-Methyltetrahydrofolate + L-Homocysteine <=> Tetrahydrofolate + L-Methionine (R00946, EC 2.1.1.13). Catalysed by 5-methyltetrahydrofolate--homocysteine methyltransferase: metH (AHALO_0162).
  5,10-Methylenetetrahydrofolate <=> Dihydrofolate. dUMP + 5,10-Methylenetetrahydrofolate <=> Dihydrofolate + dTMP (R02101, EC 2.1.1.45). Catalysed by thymidylate synthase: thyA (AHALO_2321).
  Dihydrofolate <=> Tetrahydrofolate. Tetrahydrofolate + NAD+ <=> Dihydrofolate + NADH + H+ (R00936, EC 1.5.1.3). Catalysed by dihydrofolate reductase: folA (AHALO_2320).
  Dihydrofolate <=> Tetrahydrofolate. Tetrahydrofolate + NADP+ <=> Dihydrofolate + NADPH + H+ (R00939, EC 1.5.1.3). Catalysed by dihydrofolate reductase: folA.
  Folinic acid => 5,10-Methenyltetrahydrofolate. ATP + Folinic acid + H+ <=> ADP + Orthophosphate + 5,10-Methenyltetrahydrofolate (R02301, EC 6.3.3.2). Catalysed by 5-formyltetrahydrofolate cyclo-ligase: fau (AHALO_1753).
  5,10-Methenyltetrahydrofolate => Tetrahydrofolate. 5'-Phosphoribosylglycinamide + 5,10-Methenyltetrahydrofolate + H2O <=> 5'-Phosphoribosyl-N-formylglycinamide + Tetrahydrofolate (R04326, EC 2.1.2.2). Catalysed by phosphoribosylglycinamide formyltransferase 1: purN (AHALO_2723).
  10-Formyltetrahydrofolate => Tetrahydrofolate. 10-Formyltetrahydrofolate + H2O <=> Formate + Tetrahydrofolate (R00944, EC 3.5.1.10). Catalysed by formyltetrahydrofolate deformylase: purU (AHALO_1501).
  10-Formyltetrahydrofolate <=> Tetrahydrofolate. 10-Formyltetrahydrofolate + 5'-Phosphoribosylglycinamide <=> Tetrahydrofolate + 5'-Phosphoribosyl-N-formylglycinamide (R04325, EC 2.1.2.2). Catalysed by phosphoribosylglycinamide formyltransferase 1: purN.
  10-Formyltetrahydrofolate <=> Tetrahydrofolate. 10-Formyltetrahydrofolate + 1-(5'-Phosphoribosyl)-5-amino-4-imidazolecarboxamide <=> Tetrahydrofolate + 1-(5'-Phosphoribosyl)-5-formamido-4-imidazolecarboxamide (R04560, EC 2.1.2.3). Catalysed by phosphoribosylaminoimidazolecarboxamide formyltransferase / IMP cyclohydrolase: purH (AHALO_2020).
  Folate => Tetrahydrofolate. Tetrahydrofolate + 2 NAD+ <=> Folate + 2 NADH + 2 H+ (R00937, EC 1.5.1.3). Catalysed by dihydrofolate reductase: folA.
  Folate => Tetrahydrofolate. Tetrahydrofolate + 2 NADP+ <=> Folate + 2 NADPH + 2 H+ (R00940, EC 1.5.1.3). Catalysed by dihydrofolate reductase: folA.
  Folate <=> Dihydrofolate. Dihydrofolate + NAD+ <=> Folate + NADH + H+ (R02235, EC 1.5.1.3). Catalysed by dihydrofolate reductase: folA.
  Folate <=> Dihydrofolate. Dihydrofolate + NADP+ <=> Folate + NADPH + H+ (R02236, EC 1.5.1.3). Catalysed by dihydrofolate reductase: folA.

Other genes on the map
  lpdA (AHALO_1733): pyruvate dehydrogenase multienzyme complex, E3 component dihydrolipoyl dehydrogenase [K00382; EC 1.8.1.4]
